Carbon fixation in photosynthetic organisms in Drosophila ananassae
Subsystem of Path2Models BMID000000140618, a genome-scale metabolic model of Drosophila ananassae. It holds 18 reactions and 29 genes.
The model assigns no subsystems; reactions are grouped by the KEGG pathway of their KEGG reaction, so a group may be only a fragment of its pathway. Arrows are two-way because the pipeline did not curate directions.

1. D-fructose-1,6-bisphosphate D-glyceraldehyde-3-phosphate-lyase (glycerone-phosphate-forming), EC 4.1.2.13
   D-fructofuranose 1,6-bisphosphate(4-) <-> D-glyceraldehyde 3-phosphate + glycerone phosphate  (intracellular)
   Genes: Ald1 or LOC6503425

2. D-glyceraldehyde-3-phosphate:NAD+ oxidoreductase (phosphorylating), EC 1.2.1.12, 1.2.1.13, 1.2.1.59
   H(+) + NADH(2-) + 3-phosphonato-D-glyceroyl phosphate(4-) <-> D-glyceraldehyde 3-phosphate + NAD(+) + phosphate  (intracellular)
   Genes: LOC6496280 or LOC6499840

3. D-glyceraldehyde-3-phosphate aldose-ketose-isomerase, EC 5.3.1.1
   glycerone phosphate <-> D-glyceraldehyde 3-phosphate  (intracellular)
   Genes: Tpi

4. Sedoheptulose-7-phosphate:D-glyceraldehyde-3-phosphate glycolaldehyde transferase, EC 2.2.1.1
   sedoheptulose 7-phosphate(2-) + D-glyceraldehyde 3-phosphate <-> D-xylulose 5-phosphate(2-) + D-ribose 5-phosphate  (intracellular)
   Genes: LOC6493691 or LOC6501226

5. D-ribose-5-phosphate aldose-ketose-isomerase, EC 5.3.1.20, 5.3.1.6
   D-ribulose 5-phosphate(2-) <-> D-ribose 5-phosphate  (intracellular)
   Genes: Rpi

6. D-Ribulose-5-phosphate 3-epimerase, EC 5.1.3.1
   D-xylulose 5-phosphate(2-) <-> D-ribulose 5-phosphate(2-)  (intracellular)
   Genes: Rpe

7. D-Fructose 6-phosphate:D-glyceraldehyde-3-phosphate glycolaldehyde transferase, EC 2.2.1.1
   D-xylulose 5-phosphate(2-) + D-erythrose 4-phosphate(2-) <-> D-glyceraldehyde 3-phosphate + beta-D-fructofuranose 6-phosphate(2-)  (intracellular)
   Genes: LOC6493691 or LOC6501226

8. D-glyceraldehyde-3-phosphate:NADP+ oxidoreductase (phosphorylating), EC 1.2.1.13, 1.2.1.59
   H(+) + 3-phosphonato-D-glyceroyl phosphate(4-) + NADPH <-> NADP(+) + D-glyceraldehyde 3-phosphate + phosphate  (intracellular)
   Genes: LOC6496280 or LOC6499840

9. (S)-Malate:NADP+ oxidoreductase(oxaloacetate-decarboxylating), EC 1.1.1.38, 1.1.1.39, 1.1.1.40, 4.1.1.3
   CO(2) + pyruvate + NADPH <-> NADP(+) + (S)-malate  (intracellular)
   Genes: LOC6494127 or LOC6494128 or LOC6494129 or Men or Men-b

10. (S)-malate:NAD+ oxidoreductase, EC 1.1.1.299, 1.1.1.37, 1.1.1.38
   H(+) + NADH(2-) + oxaloacetate <-> NAD(+) + (S)-malate  (intracellular)
   Genes: LOC6493541 or Mdh1 or Mdh2 or LOC6506388

11. (S)-malate:NAD+ oxidoreductase (decarboxylating), EC 1.1.1.38, 1.1.1.39, 1.1.1.40, 4.1.1.3
   NAD(+) + (S)-malate <-> NADH(2-) + CO(2) + pyruvate  (intracellular)
   Genes: LOC6494127 or LOC6494128 or LOC6494129 or Men or Men-b

12. ATP:oxaloacetate carboxy-lyase (transphosphorylating;phosphoenolpyruvate-forming), EC 4.1.1.49
   CO(2) + ADP + phosphoenolpyruvate <-> ATP + oxaloacetate  (intracellular)
   Genes: LOC6494829 or LOC6494830

13. L-Aspartate:2-oxoglutarate aminotransferase, EC 2.6.1.1
   oxaloacetate + L-glutamate <-> 2-oxoglutarate + L-aspartate(1-)  (intracellular)
   Genes: Got1 or Got2 or LOC6502165

14. L-Alanine:2-oxoglutarate aminotransferase, EC 2.6.1.2
   pyruvate + L-glutamate <-> 2-oxoglutarate + L-alanine zwitterion  (intracellular)
   Genes: LOC6502165 or Agxt or LOC6506089 or Got1 or Got2

15. phosphate:oxaloacetate carboxy-lyase (adding phosphate;phosphoenolpyruvate-forming), EC 4.1.1.31
   H(+) + oxaloacetate + phosphate <-> CO(2) + H2O + phosphoenolpyruvate  (intracellular)
   Genes: LOC6494829 or LOC6494830

16. D-Fructose-1,6-bisphosphate 1-phosphohydrolase, EC 3.1.3.11
   H2O + D-fructofuranose 1,6-bisphosphate(4-) <-> beta-D-fructofuranose 6-phosphate(2-) + phosphate  (intracellular)
   Genes: fbp or Pfk

17. Sedoheptulose 1,7-bisphosphate D-glyceraldehyde-3-phosphate-lyase, EC 4.1.2.-, 4.1.2.13
   D-erythrose 4-phosphate(2-) + glycerone phosphate <-> sedoheptulose 1,7-bisphosphate(4-)  (intracellular)
   Genes: Ald1 or LOC6503425

18. ATP:3-phospho-D-glycerate 1-phosphotransferase, EC 2.7.2.3
   3-phosphonato-D-glyceroyl phosphate(4-) + ADP <-> 3-phospho-D-glycerate + ATP  (intracellular)
   Genes: Pgk or LOC6496711

Genes: Ald1, LOC6503425, LOC6496280, LOC6499840, Tpi, fbp, Pfk, Pgk, LOC6496711, LOC6493541, Mdh1, Mdh2, LOC6506388, LOC6493691, LOC6501226, Rpi, Rpe, Got1, Got2, LOC6502165, Agxt, LOC6506089, LOC6494127, LOC6494128, LOC6494129, Men, Men-b, LOC6494829, LOC6494830